A KEGG organism pathway
Organism: Meleagris gallopavo (turkey) (Eukaryotes > Animals > Birds > Galliformes)
The steps and any description are KEGG's general ones. This genome's genes are matched to them by orthology.

## Reactions
Sulfate <=> Adenylyl sulfate. ATP + Sulfate <=> Diphosphate + Adenylyl sulfate (R00529, EC 2.7.7.4). Catalysed by 3'-phosphoadenosine 5'-phosphosulfate synthase: PAPSS2 (100540947), PAPSS1 (100543301).
Adenylyl sulfate => 3'-Phosphoadenylyl sulfate. ATP + Adenylyl sulfate <=> ADP + 3'-Phosphoadenylyl sulfate (R00509, EC 2.7.1.25). Catalysed by 3'-phosphoadenosine 5'-phosphosulfate synthase: PAPSS2, PAPSS1.
3'-Phosphoadenylyl sulfate => Adenylyl sulfate. 3'-Phosphoadenylyl sulfate + H2O <=> Adenylyl sulfate + Orthophosphate (R00508, EC 3.1.3.7). Catalysed by 3'(2'), 5'-bisphosphate nucleotidase: BPNT1 (104909568); Golgi-resident PAP phosphatase: BPNT2 (100551300).
Sulfite => Sulfate. Sulfite + Oxygen + H2O <=> Sulfate + Hydrogen peroxide (R00533, EC 1.8.3.1). Catalysed by sulfite oxidase: SUOX (104916480).
Hydrogen sulfide => S-Sulfanylglutathione. Hydrogen sulfide + Glutathione + Quinone <=> S-Sulfanylglutathione + Hydroquinone (R11929, EC 1.8.5.8). Catalysed by eukaryotic sulfide quinone oxidoreductase: SQOR (100551322).
Methanethiol => Hydrogen sulfide. Methanethiol + Oxygen + H2O <=> Hydrogen sulfide + Formaldehyde + Hydrogen peroxide (R01851, EC 1.8.3.4). Catalysed by methanethiol oxidase: 100543274, 100543433, SELENBP1 (100543741), 104914447, 104914449.
Thiosulfate => Sulfite. Thiosulfate + Cyanide ion <=> Sulfite + Thiocyanate (R01931, EC 2.8.1.1). Catalysed by thiosulfate/3-mercaptopyruvate sulfurtransferase: TST (100538457), MPST (100546628).

The pathway described above: Sulfur metabolism - Meleagris gallopavo (turkey)
KEGG pathway mgp00920
Class: Metabolism > Energy metabolism
